MapMan bin: Protein biosynthesis > mRNA quality control > Exon Junction complex (EJC) > peripheral components
Species: Citrus clementina
Database: MapMan bin assignment (PLAZA 5.0)
Identifier: 17.3.1.2
Parent bin: Protein biosynthesis > mRNA quality control > Exon Junction complex (EJC)
Child terms with annotated genes: Protein biosynthesis > mRNA quality control > Exon Junction complex (EJC) > peripheral components > component RNPS1 (1); Protein biosynthesis > mRNA quality control > Exon Junction complex (EJC) > peripheral components > component SRm160 (1); Protein biosynthesis > mRNA quality control > Exon Junction complex (EJC) > peripheral components > component PYM (1); Protein biosynthesis > mRNA quality control > Exon Junction complex (EJC) > peripheral components > component ACINUS (1); Protein biosynthesis > mRNA quality control > Exon Junction complex (EJC) > peripheral components > component PININ (1)

Protein biosynthesis > mRNA quality control > Exon Junction complex (EJC) > peripheral components > component RNPS1 (1):
LOC18046471

Protein biosynthesis > mRNA quality control > Exon Junction complex (EJC) > peripheral components > component SRm160 (1):
- LOC18034244 (serine/arginine repetitive matrix protein 1)

Protein biosynthesis > mRNA quality control > Exon Junction complex (EJC) > peripheral components > component PYM (1):
LOC18041519

Protein biosynthesis > mRNA quality control > Exon Junction complex (EJC) > peripheral components > component ACINUS (1):
- LOC18036334 (apoptotic chromatin condensation inducer in the nucleus)

Protein biosynthesis > mRNA quality control > Exon Junction complex (EJC) > peripheral components > component PININ (1):
LOC18041896
